Organism: Coffea canephora
Source: MapMan bin assignment (PLAZA 5.0)

Genes assigned to this bin (1):
- Cc04_g09590

MapMan bin: Cell wall organisation > cutin and suberin > alkyl-hydrocinnamate biosynthesis > feruroyl-coenzyme A transferase
Identifier: 21.9.2.1
Parent bin: Cell wall organisation > cutin and suberin > alkyl-hydrocinnamate biosynthesis
